# Base excision repair - Ailuropoda melanoleuca (giant panda)
KEGG pathway aml03410
Organism: Ailuropoda melanoleuca (giant panda) (Eukaryotes > Animals > Mammals > Carnivora)
Projected from a reference pathway through KEGG orthologs, so not all of it need apply to this organism.
Class: Genetic Information Processing > Replication and repair

Base excision repair (BER) is the predominant DNA damage repair pathway for the processing of small base lesions, derived from oxidation and alkylation damages. BER is normally defined as DNA repair initiated by lesion-specific DNA glycosylases and completed by either of the two sub-pathways: short-patch BER where only one nucleotide is replaced and long-patch BER where 2-13 nucleotides are replaced. Each sub-pathway of BER relies on the formation of protein complexes that assemble at the site of the DNA lesion and facilitate repair in a coordinated fashion. This process of complex formation appears to provide an increase in specificity and efficiency to the BER pathway, thereby facilitating the maintenance of genome integrity by preventing the accumulation of highly toxic repair intermediates.

## Genes
  OGG1 (100471882): n-glycosylase/DNA lyase-like [K03660; EC 3.2.2.-, 4.2.99.18]
  NTHL1 (100470292): endonuclease III-like protein 1-like [K10773; EC 3.2.2.-, 4.2.99.18]
  NEIL1 (100478603): endonuclease VIII-like 1-like [K10567; EC 3.2.2.-, 4.2.99.18]
  NEIL2 (100478088): endonuclease VIII-like 2-like [K10568; EC 3.2.2.-, 4.2.99.18]
  NEIL3 (100472788): endonuclease VIII-like 3-like [K10569; EC 3.2.2.-, 4.2.99.18]
  UNG (100474393): uracil-DNA glycosylase-like [K03648; EC 3.2.2.27]
  TDG (100478809): G/T mismatch-specific thymine DNA glycosylase-like [K03649, K20813; EC 3.2.2.28, 3.2.2.29]
  SMUG1 (100478171): single-strand selective monofunctional uracil DNA glycosylase-like [K10800; EC 3.2.2.-]
  MUTYH (100465330): mutY homolog (E. coli) [K03575; EC 3.2.2.31]
  MPG (100480492): DNA-3-methyladenine glycosylase-like [K03652; EC 3.2.2.21]
  100474993: methyl-CpG-binding domain protein 4-like [K10801; EC 3.2.2.-]
  APEX1 (100482041): DNA-(apurinic or apyrimidinic site) lyase-like [K10771; EC 3.1.11.2]
  APEX2 (100484412): DNA-(apurinic or apyrimidinic site) lyase 2-like [K10772; EC 3.1.11.2]
  POLB (100471432): DNA polymerase beta-like [K02330; EC 2.7.7.7, 4.2.99.-]
  POLL (100471165): polymerase (DNA directed), lambda [K03512; EC 2.7.7.7, 4.2.99.-]
  100467802: high mobility group protein B1-like [K10802]
  XRCC1 (100469866): X-ray repair complementing defective repair in Chinese hamster cells 1 [K10803]
  LIG3 (100464510): ligase III, DNA, ATP-dependent [K10776; EC 6.5.1.1]
  PARP2 (100483143): poly (ADP-ribose) polymerase 2 [K10798, K28005; EC 2.4.2.-, 2.4.2.30]
  PARP3 (100479913): poly (ADP-ribose) polymerase family, member 3 [K10798; EC 2.4.2.-]
  PARP4 (100483457): poly (ADP-ribose) polymerase family, member 4 [K10798; EC 2.4.2.-]
  PARP1 (100478353): poly (ADP-ribose) polymerase 1 [K10798, K24070; EC 2.4.2.-, 2.4.2.30]
  PCNA (100474064): proliferating cell nuclear antigen-like [K04802]
  POLD1 (100467480): DNA polymerase delta catalytic subunit-like [K02327; EC 2.7.7.7]
  POLD2 (100475245): DNA polymerase delta subunit 2-like [K02328]
  POLD3 (100471417): polymerase (DNA-directed), delta 3, accessory subunit [K03504]
  POLD4 (100463994): DNA polymerase delta subunit 4-like [K03505]
  POLE (100468260): polymerase (DNA directed), epsilon, catalytic subunit [K02324; EC 2.7.7.7]
  POLE2 (100473382): DNA polymerase epsilon subunit 2-like [K02325; EC 2.7.7.7]
  POLE3 (100475622): DNA polymerase epsilon subunit 3-like [K02326; EC 2.7.7.7]
  POLE4 (100477978): uncharacterized LOC100477978 [K03506; EC 2.7.7.7]
  FEN1 (100469776): flap endonuclease 1-like [K04799; EC 3.1.-.-]
  LIG1 (100482586): ligase I, DNA, ATP-dependent [K10747; EC 6.5.1.1, 6.5.1.6, 6.5.1.7]
